Isopentenyl diphosphate biosynthesis via mevalonate pathway in Frieseomelitta varia

Class: Isoprenoid biosynthesis. Proteins placed by automatic annotation (unreviewed entries).

Sub-pathway: isopentenyl diphosphate from (R)-mevalonate
Step 1 of 3: mevalonate kinase (EC 2.7.1.36). Genes: E2986_08635 (A0A833RLG8)
  (R)-mevalonate + ATP = (R)-5-phosphomevalonate + ADP + H(+) [RHEA:17065]

Not placed at a step:
Other members. Genes: E2986_04884 (A0A833R452)
